Methionine Metabolism in Rubripirellula obstinata CECT 8602
Subsystem of EMBL GEMs Rubripirellula obstinata CECT 8602, a genome-scale metabolic model of Rubripirellula obstinata CECT 8602. It holds 18 reactions and 11 genes.
The model file names no subsystems; reactions are grouped by the subsystem or pathway that their identifiers have in BiGG, VMH, KEGG or MetaCyc, so a group may be only a fragment of its pathway.

- Acetyl-CoA + L-Homoserine ⇌ CoA + O Acetyl L homoserine in the cytosol. Homoserine O trans acetylase (EC 2.3.1.31), no gene assigned.
- Hydrogen sulfide + O Acetyl L homoserine → Acetate + H+ + L-Homocysteine in the cytosol. O acetylhomoserine  thiol  lyase (EC 2.5.1.49), encoded by WP_068260355.1 or WP_068266129.1.
- S-Adenosyl-L-homocysteine + H2O ⇌ Adenosine + L-Homocysteine in the cytosol. Adenosylhomocysteinase (EC 3.3.1.1), encoded by WP_068267301.1.
- 5-Methyltetrahydrofolate + L-Homocysteine → H+ + L-Methionine + 5,6,7,8-Tetrahydrofolate in the cytosol. Methionine synthase (EC 2.1.1.13), encoded by WP_068265314.1 or WP_068265437.1.
- ATP + H2O + L-Methionine → S-Adenosyl-L-methionine + Phosphate + Diphosphate in the cytosol. Methionine adenosyltransferase (EC 2.5.1.6), encoded by WP_068262263.1.
- S-Adenosyl-L-methionine + Cytosine ⇌ S-Adenosyl-L-homocysteine + H+ + 5-Methylcytosine in the cytosol. Cytosine 5 methyltransferase (EC 2.1.1.37), no gene assigned.
- Hydrogen peroxide + L-Methionine → H2O + L-Methionine Sulfoxide in the cytosol. Methionine oxidation (spontaneous), spontaneous (no gene).
- L-Methionine Sulfoxide + Reduced thioredoxin → H2O + L-Methionine + Oxidized thioredoxin in the cytosol. L-methionine-S-oxide reductase (EC 1.8.4.14), encoded by WP_068259724.1 or WP_084422611.1.
- Hydrogen peroxide + L-Methionine → H2O + L-methionine-R-sulfoxide in the cytosol. Methionine oxidation 2 (spontaneous), spontaneous (no gene).
- L-methionine-R-sulfoxide + Reduced thioredoxin → H2O + L-Methionine + Oxidized thioredoxin in the cytosol. L-methionine-R-sulfoxide reductase (EC 1.8.4.14), encoded by WP_068267118.1 or WP_084422611.1 or (WP_068261490.1 and WP_084422295.1).
- 5-Methyltetrahydrofolate + L-Homocysteine → L-Methionine + 5,6,7,8-Tetrahydrofolate in the cytosol. METS (EC 2.1.1.13), encoded by WP_068265437.1.
- L-Cysteine + O Acetyl L homoserine → Acetate + L-Cystathionine + H+ in the cytosol. Metb1 (EC 2.5.1.48), encoded by WP_068260355.1.
- L-Cystathionine + H2O → 2-Oxobutanoate + L-Cysteine + Ammonium in the cytosol. Cystathionine g lyase (EC 4.4.1.1), encoded by WP_068260355.1.
- L-Cysteine + O-Succinyl-L-homoserine → L-Cystathionine + H+ + Succinate in the cytosol. O-succinylhomoserine lyase (L-cysteine) (EC 2.5.1.48), encoded by WP_068260355.1 or WP_068266129.1.
- L-Cystathionine + H2O → L-Homocysteine + Ammonium + Pyruvate in the cytosol. Cystathionine b-lyase (EC 4.4.1.8), encoded by WP_068260355.1.
- L-Homoserine + Succinyl-CoA → CoA + O-Succinyl-L-homoserine in the cytosol. Homoserine O-succinyltransferase (EC 2.3.1.46), no gene assigned.
- Hydrogen sulfide + O-Succinyl-L-homoserine → H+ + L-Homocysteine + Succinate in the cytosol. O-succinylhomoserine lyase (H2S) (EC 2.5.1.48), encoded by WP_068260355.1.
- H2O + O-Succinyl-L-homoserine → 2-Oxobutanoate + H+ + Ammonium + Succinate in the cytosol. O succinylhomoserine lyase  elimination   reversible (EC 4.2.99.9), encoded by WP_068260355.1.

Genes: WP_068267301.1, WP_068260355.1, WP_068266129.1, WP_068262263.1, WP_068265314.1, WP_068265437.1, WP_068259724.1, WP_084422611.1, WP_068267118.1, WP_068261490.1, WP_084422295.1